Arginine and proline metabolism in Hathewaya proteolytica DSM 3090
Subsystem of EMBL GEMs Hathewaya proteolytica DSM 3090, a genome-scale metabolic model of Hathewaya proteolytica DSM 3090. It holds 11 reactions and 8 genes.
The model file names no subsystems; reactions are grouped by the subsystem or pathway that their identifiers have in BiGG, VMH, KEGG or MetaCyc, so a group may be only a fragment of its pathway.

1. Aminopeptidase (pro-gly)
   H2O + L-Prolinylglycine → Glycine + L-Proline  (cytosol)
   Genes: WP_072901957.1

2. Proline dehydrogenase, EC 1.5.99.8
   FAD + L-Proline → 1-Pyrroline-5-carboxylate + FADH2 + H+  (cytosol)

3. 1-pyrroline-5-carboxylate dehydrogenase, EC 1.5.1.12
   1-Pyrroline-5-carboxylate + 2 H2O + NAD+ → L-Glutamate + H+ + NADH  (cytosol)
   Genes: WP_072903680.1

4. Pyrroline-5-carboxylate reductase, EC 1.5.1.2
   1-Pyrroline-5-carboxylate + 2 H+ + NADPH → NADP+ + L-Proline  (cytosol)
   Genes: WP_072903667.1

5. Pyrroline-5-carboxylate reductase(nadh), EC 1.5.99.8
   1-Pyrroline-5-carboxylate + 2 H+ + NADH → NAD+ + L-Proline  (cytosol)
   Genes: WP_072903667.1

6. Arginine decarboxylase, EC 4.1.1.19
   L-Arginine + H+ → Agmatine + CO2  (cytosol)
   Genes: WP_072904049.1 or WP_072904585.1

7. Ornithine carbamoyltransferase, EC 2.1.3.3
   Carbamoyl phosphate + Ornithine ⇌ L-Citrulline + H+ + Phosphate  (cytosol)
   Genes: WP_072904126.1

8. Ornithine cyclodeaminase, EC 4.3.1.12
   Ornithine → Ammonium + L-Proline  (cytosol)
   Genes: WP_072903152.1

9. Ornithine Decarboxylase, EC 4.1.1.17
   H+ + Ornithine → CO2 + Putrescine  (cytosol)
   Genes: WP_072904049.1 or WP_072904585.1

10. Putrescine Transaminase, EC 2.6.1.82
   2-Oxoglutarate + Putrescine → 4-Aminobutanal + L-Glutamate  (cytosol)

11. Aminobutyraldehyde dehydrogenase, EC 1.2.1.3
   4-Aminobutanal + H2O + NAD+ → 4-Aminobutanoate + 2 H+ + NADH  (cytosol)
   Genes: WP_072903922.1